Organism: Cohnella phaseoli. Proteins placed by automatic annotation (unreviewed entries).

Sub-pathway: isopentenyl diphosphate from 1-deoxy-D-xylulose 5-phosphate
Step 1 of 6: 1-deoxy-D-xylulose-5-phosphate reductoisomerase (EC 1.1.1.267). Genes: dxr (DFP98_103290, A0A3D9KJ20)
  2-C-methyl-D-erythritol 4-phosphate + NADP(+) = 1-deoxy-D-xylulose 5-phosphate + NADPH + H(+) [RHEA:13717]
Step 2 of 6: 2-C-methyl-D-erythritol 4-phosphate cytidylyltransferase (EC 2.7.7.60). Genes: ispD (DFP98_15823, A0A3D9HSW8)
  2-C-methyl-D-erythritol 4-phosphate + CTP + H(+) = 4-CDP-2-C-methyl-D-erythritol + diphosphate [RHEA:13429]
Step 3 of 6: 4-(cytidine 5'-diphospho)-2-C-methyl-D-erythritol kinase (EC 2.7.1.148). Genes: ispE (DFP98_12277, A0A3D9IS62)
  4-CDP-2-C-methyl-D-erythritol + ATP = 4-CDP-2-C-methyl-D-erythritol 2-phosphate + ADP + H(+) [RHEA:18437]
Step 4 of 6: 2-C-methyl-D-erythritol 2,4-cyclodiphosphate synthase (EC 4.6.1.12). Genes: ispF (DFP98_15824, A0A3D9HT50)
  4-CDP-2-C-methyl-D-erythritol 2-phosphate = 2-C-methyl-D-erythritol 2,4-cyclic diphosphate + CMP [RHEA:23864]
Step 5 of 6: (E)-4-hydroxy-3-methylbut-2-enyl-diphosphate synthase (flavodoxin) (EC 1.17.7.3). Genes: ispG (DFP98_102240, A0A3D9KMJ3)
  (2E)-4-hydroxy-3-methylbut-2-enyl diphosphate + oxidized [flavodoxin] + H2O + 2 H(+) = 2-C-methyl-D-erythritol 2,4-cyclic diphosphate + reduced [flavodoxin] [RHEA:43604]
Step 6 of 6: 4-hydroxy-3-methylbut-2-enyl diphosphate reductase (EC 1.17.7.4). Genes: ispH (DFP98_118131, A0A3D9IY13)
  dimethylallyl diphosphate + 2 oxidized [2Fe-2S]-[ferredoxin] + H2O = (2E)-4-hydroxy-3-methylbut-2-enyl diphosphate + 2 reduced [2Fe-2S]-[ferredoxin] + 2 H(+) [RHEA:24825]
  isopentenyl diphosphate + 2 oxidized [2Fe-2S]-[ferredoxin] + H2O = (2E)-4-hydroxy-3-methylbut-2-enyl diphosphate + 2 reduced [2Fe-2S]-[ferredoxin] + 2 H(+) [RHEA:24488]

Pathway: isopentenyl diphosphate biosynthesis via DXP pathway (isoprenoid biosynthesis) in Cohnella phaseoli.
